A KEGG organism pathway
Organism: Thermosipho melanesiensis (Prokaryotes > Bacteria > Thermotogota > Thermosipho)
Derived from the reference map by orthology, which does not show that the pathway is active here.

Reaction sequence 1 (genes listed for only part of it):
Step 1: Propanoyl-CoA => (S)-Methylmalonyl-CoA. Reaction R01859. No gene is listed for this step.
Step 2: (S)-Methylmalonyl-CoA <=> (R)-Methylmalonyl-CoA. (R)-Methylmalonyl-CoA <=> (S)-Methylmalonyl-CoA (R02765, EC 5.1.99.1). Catalysed by methylmalonyl-CoA/ethylmalonyl-CoA epimerase: Tmel_0586.
Step 3: (R)-Methylmalonyl-CoA <=> Succinyl-CoA (R00833, EC 5.4.99.2). Catalysed by methylmalonyl-CoA mutase, N-terminal domain: Tmel_1860; methylmalonyl-CoA mutase, C-terminal domain: Tmel_0582.

Further reactions:
* L-Leucine <=> 4-Methyl-2-oxopentanoate. L-Leucine + 2-Oxoglutarate <=> 4-Methyl-2-oxopentanoate + L-Glutamate (R01090, EC 2.6.1.42). Catalysed by branched-chain amino acid aminotransferase: Tmel_0673.
* Enzyme N6-(dihydrolipoyl)lysine => Enzyme N6-(lipoyl)lysine. Enzyme N6-(dihydrolipoyl)lysine + NAD+ <=> Enzyme N6-(lipoyl)lysine + NADH + H+ (R07618, EC 1.8.1.4). Catalysed by dihydrolipoyl dehydrogenase: Tmel_0825.
* (S)-2-Methylbutanoyl-CoA => 2-Methylbut-2-enoyl-CoA. (S)-2-Methylbutanoyl-CoA + Acceptor <=> 2-Methylbut-2-enoyl-CoA + Reduced acceptor (R03172, EC 1.3.8.1). Catalysed by butyryl-CoA dehydrogenase: Tmel_0656.
* Acetyl-CoA <=> Acetoacetyl-CoA. 2 Acetyl-CoA <=> CoA + Acetoacetyl-CoA (R00238, EC 2.3.1.9). Catalysed by acetyl-CoA C-acetyltransferase: Tmel_1134.
* 2-Methylpropanoyl-CoA => 2-Methylprop-2-enoyl-CoA. 2-Methylpropanoyl-CoA + Acceptor <=> 2-Methylprop-2-enoyl-CoA + Reduced acceptor (R02661, EC 1.3.8.1). Catalysed by butyryl-CoA dehydrogenase: Tmel_0656.
* (S)-Methylmalonate semialdehyde => Methylmalonate. (S)-Methylmalonate semialdehyde + NAD+ + H2O <=> Methylmalonate + NADH + H+ (R03869, EC 1.2.1.3). Catalysed by aldehyde dehydrogenase (NAD+): Tmel_1830.
* L-Valine <=> 3-Methyl-2-oxobutanoic acid. L-Valine + 2-Oxoglutarate <=> 3-Methyl-2-oxobutanoic acid + L-Glutamate (R01214, EC 2.6.1.42). Catalysed by branched-chain amino acid aminotransferase: Tmel_0673.
* L-Isoleucine <=> (S)-3-Methyl-2-oxopentanoic acid. L-Isoleucine + 2-Oxoglutarate <=> (S)-3-Methyl-2-oxopentanoic acid + L-Glutamate (R02199, EC 2.6.1.42). Catalysed by branched-chain amino acid aminotransferase: Tmel_0673.

This pathway is Valine, leucine and isoleucine degradation - Thermosipho melanesiensis.
KEGG pathway tme00280
Class: Metabolism > Amino acid metabolism
